One subsystem of EMBL GEMs Dehalogenimonas formicexedens NSZ 14, a genome-scale metabolic model of Dehalogenimonas formicexedens NSZ 14: 28 reactions and 6 genes.
The model file names no subsystems; reactions are grouped by the subsystem or pathway that their identifiers have in BiGG, VMH, KEGG or MetaCyc, so a group may be only a fragment of its pathway.

1. Acetyl-CoA acyltransferase (hexadecanoyl-CoA), (r)
   3-Oxooctadecanoyl-CoA + CoA ⇌ Acetyl-CoA + Palmitoyl-CoA (n-C16:0CoA)  (cytosol)

2. Acetyl-CoA C-acetyltransferase, EC 2.3.1.9
   2 Acetyl-CoA ⇌ Acetoacetyl-CoA + CoA  (cytosol)
   Genes: WP_076004983.1

3. 3-hydroxyacyl-CoA dehydrogenase (acetoacetyl-CoA), EC 1.1.1.35
   Acetoacetyl-CoA + H+ + NADH ⇌ (S)-3-Hydroxybutanoyl-CoA + NAD+  (cytosol)
   Genes: WP_076005118.1

4. 3-hydroxyacyl-CoA dehydratase (3-hydroxybutanoyl-CoA), EC 4.2.1.55
   (S)-3-Hydroxybutanoyl-CoA ⇌ Crotonoyl-CoA + H2O  (cytosol)
   Genes: WP_076004490.1

5. Acyl-CoA dehydrogenase (butanoyl-CoA), EC 1.3.99.3
   Butanoyl-CoA + FAD ⇌ Crotonoyl-CoA + FADH2  (cytosol)

6. Acetyl-CoA carboxylase, EC 6.4.1.2
   Acetyl-CoA + ATP + Bicarbonate → ADP + H+ + Malonyl-CoA + Phosphate  (cytosol)

7. Malonyl-CoA-ACP transacylase, EC 2.3.1.86
   Acyl carrier protein + Malonyl-CoA ⇌ CoA + Malonyl-[acyl-carrier protein]  (cytosol)
   Genes: WP_076004326.1 and WP_076004329.1

8. Beta-ketoacyl-ACP synthase, EC 2.3.1.86
   Acetyl-ACP + H+ + Malonyl-[acyl-carrier protein] → Acyl carrier protein + Acetoacetyl-ACP + CO2  (cytosol)
   Genes: WP_076003850.1

9. Acetyl-CoA ACP transacylase, EC 2.3.1.86
   Acyl carrier protein + Acetyl-CoA ⇌ Acetyl-ACP + CoA  (cytosol)
   Genes: WP_076003850.1

10. Beta-ketoacyl-ACP synthase (2), EC 2.3.1.180
   Acetyl-CoA + H+ + Malonyl-[acyl-carrier protein] → Acetoacetyl-ACP + CO2 + CoA  (cytosol)
   Genes: WP_076003850.1

11. Malonyl-ACP decarboxylase, EC 4.1.1.87
   H+ + Malonyl-[acyl-carrier protein] → Acetyl-ACP + CO2  (cytosol)
   Genes: WP_076003850.1

12. Acyl-CoA dehydrogenase (decanoyl-CoA), EC 1.3.99.3
   Decanoyl-CoA (n-C10:0CoA) + FAD ⇌ Trans-Dec-2-enoyl-CoA + FADH2  (cytosol)

13. 3-hydroxyacyl-CoA dehydratase (3-hydroxydecanoyl-CoA), EC 4.2.1.74
   (S)-3-Hydroxydecanoyl-CoA ⇌ Trans-Dec-2-enoyl-CoA + H2O  (cytosol)
   Genes: WP_076004490.1

14. Acyl-CoA dehydrogenase (tetradecanoyl-CoA), EC 1.3.99.3
   FAD + Tetradecanoyl-CoA (n-C14:0CoA) ⇌ FADH2 + Trans-Tetradec-2-enoyl-CoA  (cytosol)

15. 3-cis-2-trans-enoyl-CoA isomerase, EC 5.3.3.8
   Tetradecenoyl-CoA (n-C14:1CoA) ⇌ Trans-Tetradec-2-enoyl-CoA  (cytosol)
   Genes: WP_076004490.1

16. 3-hydroxyacyl-CoA dehydratase (3-hydroxytetradecanoyl-CoA), EC 4.2.1.74
   (S)-3-Hydroxytetradecanoyl-CoA ⇌ H2O + Trans-Tetradec-2-enoyl-CoA  (cytosol)
   Genes: WP_076004490.1

17. 3-cis-2-trans-enoyl-CoA isomerase, EC 5.3.3.8
   Hexadecenoyl-CoA (n-C16:1CoA) ⇌ Trans-Hexadec-2-enoyl-CoA  (cytosol)
   Genes: WP_076004490.1

18. 3-hydroxyacyl-CoA dehydratase (3-hydroxyhexadecanoyl-CoA), EC 4.2.1.74
   (S)-3-Hydroxyhexadecanoyl-CoA ⇌ H2O + Trans-Hexadec-2-enoyl-CoA  (cytosol)
   Genes: WP_076004490.1

19. 3-cis-2-trans-enoyl-CoA isomerase, EC 5.3.3.8
   Octadecenoyl-CoA (n-C18:1CoA) ⇌ Trans-Octadec-2-enoyl-CoA  (cytosol)
   Genes: WP_076004490.1

20. 3-hydroxyacyl-CoA dehydratase (3-hydroxyoctadecanoyl-CoA), EC 4.2.1.134
   (S)-3-Hydroxyoctadecanoyl-CoA ⇌ H2O + Trans-Octadec-2-enoyl-CoA  (cytosol)
   Genes: WP_076004490.1

21. 3-hydroxyacyl-CoA dehydrogenase (3-oxohexanoyl-CoA), EC 1.1.1.35
   3-Oxohexanoyl-CoA + H+ + NADH ⇌ (S)-3-Hydroxyhexanoyl-CoA + NAD+  (cytosol)
   Genes: WP_076005118.1

22. 3-hydroxyacyl-CoA dehydratase (3-hydroxyhexanoyl-CoA), EC 4.2.1.74
   (S)-3-Hydroxyhexanoyl-CoA ⇌ H2O + Trans-Hex-2-enoyl-CoA  (cytosol)
   Genes: WP_076004490.1

23. 3-hydroxyacyl-CoA dehydrogenase (3-oxooctanoyl-CoA), EC 1.1.1.35
   3-Oxooctanoyl-CoA + H+ + NADH ⇌ (S)-3-Hydroxyoctanoyl-CoA + NAD+  (cytosol)
   Genes: WP_076005118.1

24. 3-hydroxyacyl-CoA dehydrogenase (3-oxodecanoyl-CoA), EC 1.1.1.35
   3-Oxodecanoyl-CoA + H+ + NADH ⇌ (S)-3-Hydroxydecanoyl-CoA + NAD+  (cytosol)
   Genes: WP_076005118.1

25. 3-hydroxyacyl-CoA dehydrogenase (3-oxododecanoyl-CoA), EC 1.1.1.35
   3-Oxododecanoyl-CoA + H+ + NADH ⇌ (S)-3-Hydroxydodecanoyl-CoA + NAD+  (cytosol)
   Genes: WP_076005118.1

26. 3-hydroxyacyl-CoA dehydrogenase (3-oxotetradecanoyl-CoA), EC 1.1.1.35
   3-Oxotetradecanoyl-CoA + H+ + NADH ⇌ (S)-3-Hydroxytetradecanoyl-CoA + NAD+  (cytosol)
   Genes: WP_076005118.1

27. 3-hydroxyacyl-CoA dehydrogenase (3-oxohexadecanoyl-CoA), EC 1.1.1.35
   3-Oxohexadecanoyl-CoA + H+ + NADH ⇌ (S)-3-Hydroxyhexadecanoyl-CoA + NAD+  (cytosol)
   Genes: WP_076005118.1

28. 3-hydroxyacyl-CoA dehydrogenase (3-oxooctadecanoyl-CoA), peroxisomal, EC 1.1.1.35
   3-Oxooctadecanoyl-CoA + H+ + NADH ⇌ (S)-3-Hydroxyoctadecanoyl-CoA + NAD+  (cytosol)
   Genes: WP_076005118.1

Genes: WP_076004983.1, WP_076003850.1, WP_076004490.1, WP_076005118.1, WP_076004326.1, WP_076004329.1

Subsystem: Membrane Lipid Metabolism